sucrose biosynthesis I (from photosynthesis)

Organism: Oryza sativa japonica
Source: OryzaCyc PMN 17 (computationally predicted pathway/genome database)

Identifier: SUCSYN-PWY
Pathway class: Sucrose Biosynthesis
Sub-pathways: UDP-α-D-glucose biosynthesis
Linked pathways: glycerone phosphate -> Calvin-Benson-Bassham cycle; 3-phospho-D-glycerate -> Calvin-Benson-Bassham cycle

Steps:
1. 3-phospho-D-glycerate + ATP <=> 3-phospho-D-glyceroyl phosphate + ADP (EC 2.7.2.3; PHOSGLYPHOS-RXN)
   enzyme: phosphoglycerate kinase, encoded by Os02g0169300, Os01g0800266, Os05g0496200, Os10g0442100, Os06g0668200
2. H+ + 3-phospho-D-glyceroyl phosphate + NADH <=> D-glyceraldehyde 3-phosphate + phosphate + NAD+ (EC 1.2.1.12; GAPOXNPHOSPHN-RXN)
   enzyme: glyceraldehyde-3-phosphate dehydrogenase (phosphorylating), encoded by Os02g0601300, Os08g0126300, Os06g0666600, Os04g0486600, Os02g0171100
3. glycerone phosphate + D-glyceraldehyde 3-phosphate <=> β-D-fructofuranose 1,6-bisphosphate (EC 4.1.2.13; F16ALDOLASE-RXN)
   enzyme: fructose-bisphosphate aldolase, encoded by Os06g0608700, Os06g0258900, Os01g0905800, Os05g0402700, Os08g0120600, Os12g0169600, Os11g0171300, Os01g0118000, Os10g0163340
4. β-D-fructofuranose 1,6-bisphosphate + H2O => β-D-fructofuranose 6-phosphate + phosphate (EC 3.1.3.11; F16BDEPHOS-RXN)
   enzyme: fructose-bisphosphatase, encoded by Os05g0438600, Os03g0267300, Os06g0664200, Os01g0866400
5. β-D-fructofuranose 6-phosphate <=> α-D-glucose 6-phosphate (EC 5.3.1.9; PGLUCISOM-RXN)
   enzyme: glucose-6-phosphate isomerase, encoded by Os03g0776000, Os09g0465600, Os08g0478800, Os06g0256500
[UDP-α-D-glucose biosynthesis]
6. D-glucopyranose 6-phosphate <=> α-D-glucopyranose 1-phosphate (EC 5.4.2.2; PHOSPHOGLUCMUT-RXN)
   enzyme: phosphoglucomutase (alpha-D-glucose-1,6-bisphosphate-dependent), encoded by Os03g0712700, Os07g0447800, Os06g0476200, Os10g0189100
7. α-D-glucopyranose 1-phosphate + UTP + H+ <=> UDP-α-D-glucose + pyrophosphate (EC 2.7.7.64, 2.7.7.9; GLUC1PURIDYLTRANS-RXN)
   enzyme: UTP-monosaccharide-1-phosphate uridylyltransferase, encoded by Os05g0468600, Os01g0264100, Os02g0117700, Os06g0701200, Os09g0553200
8. UDP-α-D-glucose + β-D-fructofuranose 6-phosphate => sucrose 6F-phosphate + UDP + H+ (EC 2.4.1.14; SUCROSE-PHOSPHATE-SYNTHASE-RXN)
   enzyme: sucrose-phosphate synthase, encoded by Os11g0236200, Os02g0184400, Os11g0236100, Os06g0643800, Os01g0919400, Os06g0634800, Os08g0301500, Os01g0703000
   follows step 4
9. sucrose 6F-phosphate + H2O => sucrose + phosphate (EC 3.1.3.24; SUCROSE-PHOSPHATASE-RXN)
   enzyme: sucrose-6F-phosphate phosphohydrolase, encoded by G-17676; inhibited by Zn2+, sucrose (competitive)
   enzyme: sucrose-phosphate phosphatase, encoded by Os02g0143100, Os05g0144900

Genes (47): Os02g0169300, Os01g0800266, Os05g0496200, Os10g0442100, Os06g0668200, Os02g0601300, Os08g0126300, Os06g0666600, Os04g0486600, Os02g0171100, Os06g0608700, Os06g0258900, Os01g0905800, FBA1, Os08g0120600, Os12g0169600, Os11g0171300, Os01g0118000, Os10g0163340, Os05g0438600, Os03g0267300, Os06g0664200, Os01g0866400, Os03g0776000, Os09g0465600, Os08g0478800, Os06g0256500, Os03g0712700, Os07g0447800, Os06g0476200, Os10g0189100, Os05g0468600, Os01g0264100, Os02g0117700, Os06g0701200, Os09g0553200, Os11g0236200, Os02g0184400, Os11g0236100, Os06g0643800, Os01g0919400, Os06g0634800, Os08g0301500, Os01g0703000, G-17676, Os02g0143100, Os05g0144900
